Organism: Actinidia chinensis
Source: MapMan bin assignment (PLAZA 5.0)

Genes assigned to this bin (2):
- Actinidia02000
- Actinidia14567

MapMan bin: RNA biosynthesis > organelle machinery > RNA polymerase activities > plastid-encoded RNA polymerase (PEP) complex > essential co-factor components > component PAP11/MURE
Identifier: 15.6.1.2.2.11
Parent bin: RNA biosynthesis > organelle machinery > RNA polymerase activities > plastid-encoded RNA polymerase (PEP) complex > essential co-factor components
